S-adenosyl-L-methionine biosynthesis in Thermoleptolyngbya sichuanensis A183

Class: Amino-acid biosynthesis. Proteins placed by automatic annotation (unreviewed entries).

Sub-pathway: S-adenosyl-L-methionine from L-methionine
Step 1 of 1: methionine adenosyltransferase (EC 2.5.1.6). Genes: metK (HPC62_16645, A0A6M8B987)
  L-methionine + ATP + H2O = S-adenosyl-L-methionine + phosphate + diphosphate [RHEA:21080]
